# Cell cycle organisation > cell cycle control > regulation > regulatory helicase (RTEL)

Organism: Tripterygium wilfordii
Source: MapMan bin assignment (PLAZA 5.0)

Genes assigned to this bin (1):
- TWI12G1035

Identifier: 13.1.2.6
Parent bin: Cell cycle organisation > cell cycle control > regulation
